L-histidine degradation into L-glutamate in Microvirga flocculans

Class: Amino-acid degradation. Proteins placed by automatic annotation (unreviewed entries).

Sub-pathway: N-formimidoyl-L-glutamate from L-histidine
Step 1 of 3: histidine ammonia-lyase (EC 4.3.1.3). Genes: hutH (GGR34_001063, A0A7W6N7A1)
  L-histidine = trans-urocanate + NH4(+) [RHEA:21232]
Step 2 of 3: urocanate hydratase (EC 4.2.1.49). Genes: hutU (GGR34_001061, A0A7W6IEK8)
  4-imidazolone-5-propanoate = trans-urocanate + H2O [RHEA:13101]
Step 3 of 3: imidazolonepropionase (EC 3.5.2.7). Genes: hutI (GGR34_001064, A0A7W6N792)
  4-imidazolone-5-propanoate + H2O = N-formimidoyl-L-glutamate [RHEA:23660]
